Organism: Chenopodium quinoa
Source: MapMan bin assignment (PLAZA 5.0)

GDP-D-mannose (9):
AUR62031050, AUR62012144, LOC110724889, LOC110684713, LOC110688493, LOC110722297, LOC110715308, LOC110700463, AUR62009646

GDP-L-fucose (6):
- LOC110702183 (GDP-mannose 4,6 dehydratase 2)
- LOC110713928 (bifunctional fucokinase/fucose pyrophosphorylase-like)
- LOC110715805 (putative GDP-L-fucose synthase 2)
- LOC110720419 (GDP-mannose 4,6 dehydratase 2-like)
- LOC110721885 (putative GDP-L-fucose synthase 2)
- LOC110731719 (bifunctional fucokinase/fucose pyrophosphorylase-like)

UDP-D-glucuronic acid (14):
AUR62013440, AUR62021354, AUR62022251, AUR62024968, AUR62031966, AUR62042429, LOC110685928, LOC110686138, LOC110692313, LOC110700674, LOC110726369, LOC110728081, LOC110731878, LOC110735086

UDP-D-galacturonic acid (9):
AUR62021329, AUR62017396, LOC110711809, LOC110692284, LOC110721922, AUR62020860, AUR62010505, AUR62004196, AUR62039762

UDP-D-xylose (8):
AUR62040989 AUR62042970 LOC110684093 LOC110688456 LOC110699635 LOC110727861 LOC110731808 LOC110739253

Rhamnose (4):
AUR62010578, LOC110694088, LOC110702522, LOC110737867

UDP-L-arabinose (10):
- AUR62023167
- AUR62032119
- AUR62042154
- LOC110696282 (L-arabinokinase-like)
- LOC110701155 (probable UDP-arabinopyranose mutase 5)
- LOC110705783 (UDP-arabinopyranose mutase 1-like)
- LOC110710456 (L-arabinokinase-like)
- LOC110722223 (alpha-1,4-glucan-protein synthase [UDP-forming] 2)
- LOC110736473 (probable UDP-arabinopyranose mutase 5)
- LOC110739883 (UDP-arabinose 4-epimerase 1-like)

UDP-D-glucose 4-epimerase (4):
- AUR62010630
- AUR62010850
- LOC110702485 (bifunctional UDP-glucose 4-epimerase and UDP-xylose 4-epimerase 1-like)
- LOC110722698 (UDP-glucose 4-epimerase GEPI48-like)

UDP-N-acetylglucosamine (9):
LOC110730236, LOC110732480, LOC110705713, LOC110729564, AUR62006182, LOC110731004, LOC110687738, AUR62028517, AUR62023098

MapMan bin: Carbohydrate metabolism > nucleotide sugar biosynthesis
Identifier: 3.13
Parent bin: Carbohydrate metabolism
Child terms with annotated genes: Carbohydrate metabolism > nucleotide sugar biosynthesis > GDP-D-mannose biosynthesis (9); Carbohydrate metabolism > nucleotide sugar biosynthesis > GDP-L-fucose biosynthesis (6); Carbohydrate metabolism > nucleotide sugar biosynthesis > UDP-D-glucuronic acid biosynthesis (14); Carbohydrate metabolism > nucleotide sugar biosynthesis > UDP-D-galacturonic acid biosynthesis (9); Carbohydrate metabolism > nucleotide sugar biosynthesis > UDP-D-xylose biosynthesis (8); Carbohydrate metabolism > nucleotide sugar biosynthesis > nucleotide rhamnose biosynthesis (4); Carbohydrate metabolism > nucleotide sugar biosynthesis > UDP-L-arabinose biosynthesis (10); Carbohydrate metabolism > nucleotide sugar biosynthesis > UDP-D-glucose 4-epimerase (4); Carbohydrate metabolism > nucleotide sugar biosynthesis > UDP-N-acetylglucosamine biosynthesis (9)
